One subsystem of AGORA2 Eggerthella lenta A2, a genome-scale metabolic model of Eggerthella lenta A2, version 2.01: 9 reactions and 24 genes.

1. 2-Hydroxybutyrate:NAD+ Oxidoreductase, EC 1.1.1.27
   2-Hydroxybutyrate + NAD+ <=> 2-Oxobutanoate + H+ + NADH  (cytosol)
   Genes: Eggerthella_lenta_A2.CDS.2425_CDS or Eggerthella_lenta_A2.CDS.2425

2. Acetoacetyl Coenzyme A:Acetate Coa-Transferase, EC 6.2.1.16
   Acetoacetate + ATP + CoA => Acetoacetyl-CoA + AMP + Diphosphate  (cytosol)
   Genes: (Eggerthella_lenta_A2.CDS.2876 or Eggerthella_lenta_A2.CDS.40 or Eggerthella_lenta_A2.CDS.1704_CDS or Eggerthella_lenta_A2.CDS.1739 or Eggerthella_lenta_A2.CDS.2876_CDS or Eggerthella_lenta_A2.CDS.1739_CDS or Eggerthella_lenta_A2.CDS.40_CDS or Eggerthella_lenta_A2.CDS.1704) and unknown gene

3. methylmalonyl-CoA epimerase, EC 5.1.99.1
   (R)-methylmalonyl-CoA(5-) <=> (S)-methylmalonyl-CoA(5-)  (cytosol)
   Genes: Eggerthella_lenta_A2.CDS.545_CDS or Eggerthella_lenta_A2.CDS.545

4. S 2 Methyl 3 oxopropanoyl CoA pyruvate carboxyltransferase
   (S)-methylmalonyl-CoA(5-) + Pyruvate <=> Oxaloacetate + Propanoyl-CoA  (cytosol)
   Genes: Eggerthella_lenta_A2.CDS.1572_CDS or Eggerthella_lenta_A2.CDS.1572

5. Malonyl CoA pyruvate carboxytransferase
   Malonyl-CoA + Pyruvate <=> Acetyl-CoA + Oxaloacetate  (cytosol)
   Genes: Eggerthella_lenta_A2.CDS.1572_CDS or Eggerthella_lenta_A2.CDS.1572

6. Phosphate acetyltransferase, EC 2.3.1.8
   phosphate + Propanoyl-CoA => CoA + Propanoyl phosphate  (cytosol)
   Genes: Eggerthella_lenta_A2.CDS.1633 or Eggerthella_lenta_A2.CDS.1633_CDS

7. Propionate kinase, EC 2.7.2.1
   ADP + Propanoyl phosphate <=> ATP + Propionate  (cytosol)
   Genes: Eggerthella_lenta_A2.CDS.1634 or Eggerthella_lenta_A2.CDS.1634_CDS

8. Acetate Coenzyme A Ligase (ADP-Forming), EC 6.2.1.13
   ATP + CoA + Propionate => ADP + phosphate + Propanoyl-CoA  (cytosol)
   Genes: unknown gene and (Eggerthella_lenta_A2.CDS.1609_CDS or Eggerthella_lenta_A2.CDS.1609 or Eggerthella_lenta_A2.CDS.835 or Eggerthella_lenta_A2.CDS.835_CDS)

9. 3-Oxopropanoate:NADP+ oxidoreductase (decarboxylating, CoA-acetylating)
   CoA + 3-oxopropanoate + NADP+ <=> H+ + Malonyl-CoA + NADPH  (cytosol)
   Genes: Eggerthella_lenta_A2.CDS.2001_CDS or Eggerthella_lenta_A2.CDS.2001

Subsystem: Propanoate metabolism